MapMan bin: Coenzyme metabolism > iron-sulfur cluster assembly machinery > mitochondrial ISC system > transfer phase
Species: Trochodendron aralioides
Database: MapMan bin assignment (PLAZA 5.0)
Identifier: 7.11.2.2
Parent bin: Coenzyme metabolism > iron-sulfur cluster assembly machinery > mitochondrial ISC system
Child terms with annotated genes: Coenzyme metabolism > iron-sulfur cluster assembly machinery > mitochondrial ISC system > transfer phase > scaffold protein (ISC-A) (2); Coenzyme metabolism > iron-sulfur cluster assembly machinery > mitochondrial ISC system > transfer phase > scaffold protein (NFU4/5) (2); Coenzyme metabolism > iron-sulfur cluster assembly machinery > mitochondrial ISC system > transfer phase > assembly factor (INDL) (2); Coenzyme metabolism > iron-sulfur cluster assembly machinery > mitochondrial ISC system > transfer phase > assembly factor (IBA57) (1); Coenzyme metabolism > iron-sulfur cluster assembly machinery > mitochondrial ISC system > transfer phase > chaperone (HSCA) (5); Coenzyme metabolism > iron-sulfur cluster assembly machinery > mitochondrial ISC system > transfer phase > chaperone (HSCB) (1)

Coenzyme metabolism > iron-sulfur cluster assembly machinery > mitochondrial ISC system > transfer phase > scaffold protein (ISC-A) (2):
TAR636G2922, TAR633G0109

Coenzyme metabolism > iron-sulfur cluster assembly machinery > mitochondrial ISC system > transfer phase > scaffold protein (NFU4/5) (2):
TAR636G3245, TAR633G2407

Coenzyme metabolism > iron-sulfur cluster assembly machinery > mitochondrial ISC system > transfer phase > assembly factor (INDL) (2):
- TAR636G0452
- TAR365G0495

Coenzyme metabolism > iron-sulfur cluster assembly machinery > mitochondrial ISC system > transfer phase > assembly factor (IBA57) (1):
- TAR374G1167

Coenzyme metabolism > iron-sulfur cluster assembly machinery > mitochondrial ISC system > transfer phase > chaperone (HSCA) (5):
TAR376G0992 TAR381G0703 TAR381G1394 TAR625G0328 TAR628G0145

Coenzyme metabolism > iron-sulfur cluster assembly machinery > mitochondrial ISC system > transfer phase > chaperone (HSCB) (1):
- TAR369G0922
